A KEGG organism pathway
Organism: Fluviispira sanaruensis (Prokaryotes > Bacteria > Bdellovibrionota > Fluviispira)
The steps and any description are KEGG's general ones. This genome's genes are matched to them by orthology.

Reactions
  Propenoyl-CoA <=> 3-Hydroxypropionyl-CoA. 3-Hydroxypropionyl-CoA <=> Propenoyl-CoA + H2O (R03045, EC 4.2.1.17). Catalysed by 3-hydroxyacyl-CoA dehydrogenase / enoyl-CoA hydratase / 3-hydroxybutyryl-CoA epimerase: JCM31447_07240.
  3-Oxopropanoate => Acetyl-CoA. 3-Oxopropanoate + CoA + NAD+ <=> Acetyl-CoA + CO2 + NADH + H+ (R00705, EC 1.2.1.18, 1.2.1.27). Catalysed by malonate-semialdehyde dehydrogenase (acetylating) / methylmalonate-semialdehyde dehydrogenase: JCM31447_18360.
  3-Oxopropanoate => Acetyl-CoA. 3-Oxopropanoate + CoA + NADP+ <=> Acetyl-CoA + CO2 + NADPH + H+ (R00706, EC 1.2.1.18). Catalysed by malonate-semialdehyde dehydrogenase (acetylating) / methylmalonate-semialdehyde dehydrogenase: JCM31447_18360.
  beta-Alanine <=> 3-Oxopropanoate. beta-Alanine + 2-Oxoglutarate <=> 3-Oxopropanoate + L-Glutamate (R00908, EC 2.6.1.19). Catalysed by 4-aminobutyrate aminotransferase / (S)-3-amino-2-methylpropionate transaminase / 5-aminovalerate transaminase: JCM31447_21690, JCM31447_25460.
  beta-Alanine => Pantothenate. ATP + (R)-Pantoate + beta-Alanine <=> AMP + Diphosphate + Pantothenate (R02473, EC 6.3.2.1). Catalysed by pantoate--beta-alanine ligase: JCM31447_08320.
  L-Aspartate => beta-Alanine. L-Aspartate <=> beta-Alanine + CO2 (R00489, EC 4.1.1.15). Catalysed by glutamate decarboxylase: JCM31447_20530.
  Spermidine => 1,3-Diaminopropane + 4-Aminobutyraldehyde. Spermidine + Oxygen + H2O <=> 1,3-Diaminopropane + 4-Aminobutyraldehyde + Hydrogen peroxide (R01914, EC 1.5.99.6). Catalysed by spermidine dehydrogenase: JCM31447_18670.

The pathway described above: beta-Alanine metabolism - Fluviispira sanaruensis
KEGG pathway sbf00410
Class: Metabolism > Metabolism of other amino acids
